# Purine metabolism - Kosakonia styphnolobii
KEGG pathway ksy00230
Organism: Kosakonia styphnolobii (Prokaryotes > Bacteria > Enterobacteria > Kosakonia)
Genes are placed on KEGG's reference pathway by orthology. The organism may not use every step.
Only part of this genome's gene assignments is listed here.
Class: Metabolism > Nucleotide metabolism

De novo purine biosynthesis, PRPP + glutamine => IMP (module M00048, complete in this genome):
1. 5-Phospho-alpha-D-ribose 1-diphosphate + L-Glutamine => 5-Phosphoribosylamine. 5-Phosphoribosylamine + Diphosphate + L-Glutamate <=> L-Glutamine + 5-Phospho-alpha-D-ribose 1-diphosphate + H2O (R01072, EC 2.4.2.14). Catalysed by amidophosphoribosyltransferase: purF (Q5705_04780).
2. 5-Phosphoribosylamine => 5'-Phosphoribosylglycinamide. Reaction R04144.
3. 5'-Phosphoribosylglycinamide => 5'-Phosphoribosyl-N-formylglycinamide. Reaction R04325 or R06974.
4. 5'-Phosphoribosyl-N-formylglycinamide => 2-(Formamido)-N1-(5'-phosphoribosyl)acetamidine. ATP + 5'-Phosphoribosyl-N-formylglycinamide + L-Glutamine + H2O <=> ADP + Orthophosphate + 2-(Formamido)-N1-(5'-phosphoribosyl)acetamidine + L-Glutamate (R04463, EC 6.3.5.3). Catalysed by phosphoribosylformylglycinamidine synthase: purL (Q5705_15280).
5. 2-(Formamido)-N1-(5'-phosphoribosyl)acetamidine => Aminoimidazole ribotide. ATP + 2-(Formamido)-N1-(5'-phosphoribosyl)acetamidine <=> ADP + Orthophosphate + Aminoimidazole ribotide (R04208, EC 6.3.3.1). Catalysed by phosphoribosylformylglycinamidine cyclo-ligase: purM (Q5705_14945).
6. Aminoimidazole ribotide => 5-Carboxyamino-1-(5-phospho-D-ribosyl)imidazole. Reaction R07404.
7. 5-Carboxyamino-1-(5-phospho-D-ribosyl)imidazole <=> 1-(5-Phospho-D-ribosyl)-5-amino-4-imidazolecarboxylate. Reaction R07405.
8. 1-(5-Phospho-D-ribosyl)-5-amino-4-imidazolecarboxylate <=> 1-(5'-Phosphoribosyl)-5-amino-4-(N-succinocarboxamide)-imidazole. Reaction R04591.
9. 1-(5'-Phosphoribosyl)-5-amino-4-(N-succinocarboxamide)-imidazole <=> 1-(5'-Phosphoribosyl)-5-amino-4-imidazolecarboxamide. 1-(5'-Phosphoribosyl)-5-amino-4-(N-succinocarboxamide)-imidazole <=> Fumarate + 1-(5'-Phosphoribosyl)-5-amino-4-imidazolecarboxamide (R04559, EC 4.3.2.2). Catalysed by adenylosuccinate lyase: purB (Q5705_00480).
10. 1-(5'-Phosphoribosyl)-5-amino-4-imidazolecarboxamide => 1-(5'-Phosphoribosyl)-5-formamido-4-imidazolecarboxamide. 10-Formyltetrahydrofolate + 1-(5'-Phosphoribosyl)-5-amino-4-imidazolecarboxamide <=> Tetrahydrofolate + 1-(5'-Phosphoribosyl)-5-formamido-4-imidazolecarboxamide (R04560, EC 2.1.2.3). Catalysed by phosphoribosylaminoimidazolecarboxamide formyltransferase / IMP cyclohydrolase: purH (Q5705_20080).
11. 1-(5'-Phosphoribosyl)-5-formamido-4-imidazolecarboxamide <=> IMP. IMP + H2O <=> 1-(5'-Phosphoribosyl)-5-formamido-4-imidazolecarboxamide (R01127, EC 3.5.4.10). Catalysed by phosphoribosylaminoimidazolecarboxamide formyltransferase / IMP cyclohydrolase: purH.

Adenine ribonucleotide biosynthesis, IMP => ADP,ATP (module M00049, complete in this genome):
1. IMP => N6-(1,2-Dicarboxyethyl)-AMP. GTP + IMP + L-Aspartate <=> GDP + Orthophosphate + N6-(1,2-Dicarboxyethyl)-AMP (R01135, EC 6.3.4.4). Catalysed by adenylosuccinate synthase: purA (Q5705_11295).
2. N6-(1,2-Dicarboxyethyl)-AMP => AMP. N6-(1,2-Dicarboxyethyl)-AMP <=> Fumarate + AMP (R01083, EC 4.3.2.2). Catalysed by adenylosuccinate lyase: purB.
3. AMP <=> ADP. Reaction R00127 or R00333.
4. ADP <=> ATP. Reaction R00331.

Guanine ribonucleotide degradation, GMP => Urate (module M00959, partly present):
1. GMP => Guanosine. GMP + H2O <=> Guanosine + Orthophosphate (R01227, EC 3.1.3.5, 3.1.3.-). Catalysed by 5'/3'-nucleotidase: surE (Q5705_16625); GMP/IMP 5'-nucleotidase: yrfG (Q5705_05215).
2. Guanosine <=> Guanine. Guanosine + Orthophosphate <=> Guanine + alpha-D-Ribose 1-phosphate (R02147, EC 2.4.2.1). Catalysed by purine-nucleoside phosphorylase: deoD (Q5705_13190).
3. Guanine => Xanthine. Reaction R01676.
4. Xanthine => Urate. Reaction R02103 or R02107.

Further reactions:
* IMP => Inosine. IMP + H2O <=> Inosine + Orthophosphate (R01126, EC 3.1.3.5, 3.1.3.-). Catalysed by 5'/3'-nucleotidase: surE; GMP/IMP 5'-nucleotidase: yrfG.
* AMP => Adenosine. AMP + H2O <=> Adenosine + Orthophosphate (R00183, EC 3.1.3.5). Catalysed by 5'/3'-nucleotidase: surE.
* Inosine <=> Hypoxanthine. Inosine + Orthophosphate <=> Hypoxanthine + alpha-D-Ribose 1-phosphate (R01863, EC 2.4.2.1). Catalysed by purine-nucleoside phosphorylase: deoD.
* Xanthosine 5'-phosphate => GMP. ATP + Xanthosine 5'-phosphate + Ammonia <=> AMP + Diphosphate + GMP (R01230, EC 6.3.5.2). Catalysed by GMP synthase (glutamine-hydrolysing): guaA (Q5705_15050).
* Xanthosine 5'-phosphate => GMP. ATP + Xanthosine 5'-phosphate + L-Glutamine + H2O <=> AMP + Diphosphate + GMP + L-Glutamate (R01231, EC 6.3.5.2). Catalysed by GMP synthase (glutamine-hydrolysing): guaA.
* D-Ribose 5-phosphate => 5-Phospho-alpha-D-ribose 1-diphosphate. ATP + D-Ribose 5-phosphate <=> AMP + 5-Phospho-alpha-D-ribose 1-diphosphate (R01049, EC 2.7.6.1). Catalysed by ribose-phosphate pyrophosphokinase: prs (Q5705_18080).
* 1-(5'-Phosphoribosyl)-5-amino-4-imidazolecarboxamide <=> 5-Amino-4-imidazolecarboxyamide. 1-(5'-Phosphoribosyl)-5-amino-4-imidazolecarboxamide + Diphosphate <=> 5-Amino-4-imidazolecarboxyamide + 5-Phospho-alpha-D-ribose 1-diphosphate (R04378, EC 2.4.2.7). Catalysed by adenine phosphoribosyltransferase: apt (Q5705_10005).
* Hypoxanthine => IMP. IMP + Diphosphate <=> Hypoxanthine + 5-Phospho-alpha-D-ribose 1-diphosphate (R01132, EC 2.4.2.8). Catalysed by hypoxanthine phosphoribosyltransferase: hpt (Q5705_12585).
* Adenine <=> Deoxyadenosine. Deoxyadenosine + Orthophosphate <=> Adenine + 2-Deoxy-D-ribose 1-phosphate (R02557, EC 2.4.2.1). Catalysed by purine-nucleoside phosphorylase: deoD.
* dAMP <=> Deoxyadenosine. dAMP + H2O <=> Deoxyadenosine + Orthophosphate (R02088, EC 3.1.3.5, 3.1.3.89). Catalysed by 5'/3'-nucleotidase: surE; 5'-deoxynucleotidase: yfbR (Q5705_04635).
* Deoxyinosine <=> Hypoxanthine. Deoxyinosine + Orthophosphate <=> Hypoxanthine + 2-Deoxy-D-ribose 1-phosphate (R02748, EC 2.4.2.1). Catalysed by purine-nucleoside phosphorylase: deoD.
* AMP <=> Adenine. AMP + Diphosphate <=> Adenine + 5-Phospho-alpha-D-ribose 1-diphosphate (R00190, EC 2.4.2.7). Catalysed by adenine phosphoribosyltransferase: apt.
* Adenosine <=> Adenine. Adenosine + Orthophosphate <=> Adenine + alpha-D-Ribose 1-phosphate (R01561, EC 2.4.2.1). Catalysed by purine-nucleoside phosphorylase: deoD.
* Xanthine => Xanthosine 5'-phosphate. Xanthosine 5'-phosphate + Diphosphate <=> Xanthine + 5-Phospho-alpha-D-ribose 1-diphosphate (R02142, EC 2.4.2.8). Catalysed by hypoxanthine phosphoribosyltransferase: hpt.
* Xanthosine 5'-phosphate => Xanthosine. Xanthosine 5'-phosphate + H2O <=> Xanthosine + Orthophosphate (R02719, EC 3.1.3.5). Catalysed by 5'/3'-nucleotidase: surE.
* Xanthosine <=> Xanthine. Xanthosine + Orthophosphate <=> Xanthine + alpha-D-Ribose 1-phosphate (R02297, EC 2.4.2.1). Catalysed by purine-nucleoside phosphorylase: deoD.
* ATP => AMP. ATP + H2O <=> AMP + Diphosphate (R00087, EC 3.6.1.9). Catalysed by nucleoside triphosphate diphosphatase: mazG (Q5705_09025).
* 3',5'-Cyclic AMP => AMP. 3',5'-Cyclic AMP + H2O <=> AMP (R00191, EC 3.1.4.53). Catalysed by 3',5'-cyclic-AMP phosphodiesterase: Q5705_13510, cpdA (Q5705_14300).
* ATP => dATP. ATP + Formate <=> dATP + CO2 + H2O (R11634, EC 1.1.98.6). Catalysed by ribonucleoside-triphosphate reductase (formate): nrdD (Q5705_10940).
* Guanine => GMP. GMP + Diphosphate <=> Guanine + 5-Phospho-alpha-D-ribose 1-diphosphate (R01229, EC 2.4.2.8). Catalysed by hypoxanthine phosphoribosyltransferase: hpt.
* dGMP <=> Deoxyguanosine. dGMP + H2O <=> Deoxyguanosine + Orthophosphate (R01968, EC 3.1.3.5, 3.1.3.89). Catalysed by 5'/3'-nucleotidase: surE; 5'-deoxynucleotidase: yfbR.
* N6-Succino-2-amino-2'-deoxyadenylate => dZMP. N6-Succino-2-amino-2'-deoxyadenylate <=> dZMP + Fumarate (R12851, EC 4.3.2.2). Catalysed by adenylosuccinate lyase: purB.
* Deoxyguanosine <=> Guanine. Deoxyguanosine + Orthophosphate <=> Guanine + 2-Deoxy-D-ribose 1-phosphate (R01969, EC 2.4.2.1). Catalysed by purine-nucleoside phosphorylase: deoD.
* GTP => GMP. GTP + H2O <=> GMP + Diphosphate (R00426, EC 3.6.1.9). Catalysed by nucleoside triphosphate diphosphatase: mazG.
* GTP => Guanosine 3'-diphosphate 5'-triphosphate. ATP + GTP <=> AMP + Guanosine 3'-diphosphate 5'-triphosphate (R00429, EC 2.7.6.5). Catalysed by GTP pyrophosphokinase: relA (Q5705_09020); GTP diphosphokinase / guanosine-3',5'-bis(diphosphate) 3'-diphosphatase: spoT (Q5705_06330).
* Guanosine 3',5'-bis(diphosphate) <=> GDP. Guanosine 3',5'-bis(diphosphate) + H2O <=> GDP + Diphosphate (R00336, EC 3.1.7.2). Catalysed by GTP diphosphokinase / guanosine-3',5'-bis(diphosphate) 3'-diphosphatase: spoT.
* GTP => dGTP. GTP + Formate <=> dGTP + CO2 + H2O (R11633, EC 1.1.98.6). Catalysed by ribonucleoside-triphosphate reductase (formate): nrdD.
* ITP => IMP. ITP + H2O <=> IMP + Diphosphate (R00720, EC 3.6.1.66, 3.6.1.8). Catalysed by nucleoside triphosphate diphosphatase: mazG.
* ADP-ribose => D-Ribose 5-phosphate. ADP-ribose + H2O <=> AMP + D-Ribose 5-phosphate (R01054, EC 3.6.1.-). Catalysed by ADP compounds hydrolase: nudE (Q5705_05205).
* alpha-D-Ribose 1-phosphate <=> D-Ribose 5-phosphate (R01057, EC 5.4.2.2, 5.4.2.7). Catalysed by phosphoglucomutase: pgm (Q5705_07225); phosphopentomutase: deoB (Q5705_13195).
* 3'-AMP => Adenosine. 3'-AMP + H2O <=> Adenosine + Orthophosphate (R01562, EC 3.1.3.6). Catalysed by 5'/3'-nucleotidase: surE.
* Guanosine 3'-phosphate => Guanosine. Guanosine 3'-phosphate + H2O <=> Guanosine + Orthophosphate (R02148, EC 3.1.3.6). Catalysed by 5'/3'-nucleotidase: surE.
* Sulfate => Adenylyl sulfate. ATP + Sulfate <=> Diphosphate + Adenylyl sulfate (R00529, EC 2.7.7.4). Catalysed by sulfate adenylyltransferase subunit 2: cysD (Q5705_16665).
* Adenylyl sulfate => 3'-Phosphoadenylyl sulfate. ATP + Adenylyl sulfate <=> ADP + 3'-Phosphoadenylyl sulfate (R00509, EC 2.7.1.25). Catalysed by adenylylsulfate kinase: cysC (Q5705_16655).

Modules complete in this genome:
* De novo purine biosynthesis, PRPP + glutamine => IMP (M00048)
* Adenine ribonucleotide biosynthesis, IMP => ADP,ATP (M00049)
* PRPP biosynthesis, ribose-5P => PRPP (M00005)
